Pathway: Glycine, serine and threonine metabolism - Halothiobacillus neapolitanus
KEGG pathway hna00260
Organism: Halothiobacillus neapolitanus (Prokaryotes > Bacteria > other Gammaproteobacteria > Halothiobacillus)
The steps and any description are KEGG's general ones. This genome's genes are matched to them by orthology.
Class: Metabolism > Amino acid metabolism

Serine is derived from 3-phospho-D-glycerate, an intermediate of glycolysis, and glycine is derived from serine. Threonine is an essential amino acid, which animals cannot synthesize. In bacteria and plants, threonine is derived from aspartate.

Threonine biosynthesis, aspartate => homoserine => threonine (module M00018, complete in this genome)
(1) L-Aspartate => 4-Phospho-L-aspartate. ATP + L-Aspartate <=> ADP + 4-Phospho-L-aspartate (R00480, EC 2.7.2.4). Catalysed by aspartate kinase: Hneap_0358.
(2) 4-Phospho-L-aspartate => L-Aspartate 4-semialdehyde. L-Aspartate 4-semialdehyde + Orthophosphate + NADP+ <=> 4-Phospho-L-aspartate + NADPH + H+ (R02291, EC 1.2.1.11). Catalysed by aspartate-semialdehyde dehydrogenase: Hneap_1715.
(3) L-Aspartate 4-semialdehyde <=> L-Homoserine. L-Homoserine + NAD+ <=> L-Aspartate 4-semialdehyde + NADH + H+ (R01773, EC 1.1.1.3). Catalysed by homoserine dehydrogenase: Hneap_1393. Alternatively: L-Homoserine + NADP+ <=> L-Aspartate 4-semialdehyde + NADPH + H+ (R01775, EC 1.1.1.3). Catalysed by homoserine dehydrogenase: Hneap_1393.
(4) L-Homoserine => O-Phospho-L-homoserine. ATP + L-Homoserine <=> ADP + O-Phospho-L-homoserine (R01771, EC 2.7.1.39). Catalysed by homoserine kinase type II: Hneap_1690.
(5) O-Phospho-L-homoserine => L-Threonine. O-Phospho-L-homoserine + H2O <=> L-Threonine + Orthophosphate (R01466, EC 4.2.3.1). Catalysed by threonine synthase: Hneap_1395.

Ectoine biosynthesis, aspartate => ectoine (module M00033, complete in this genome)
(1) L-Aspartate => 4-Phospho-L-aspartate. Reaction R00480 (Hneap_0358), as in step 1 of module M00018.
(2) 4-Phospho-L-aspartate => L-Aspartate 4-semialdehyde. Reaction R02291 (Hneap_1715), as in step 2 of module M00018.
(3) L-Aspartate 4-semialdehyde => L-2,4-Diaminobutanoate. L-Glutamate + L-Aspartate 4-semialdehyde <=> 2-Oxoglutarate + L-2,4-Diaminobutanoate (R06977, EC 2.6.1.76). Catalysed by diaminobutyrate-2-oxoglutarate transaminase: Hneap_2200, Hneap_0195.
(4) L-2,4-Diaminobutanoate => N(gamma)-Acetyldiaminobutyrate. L-2,4-Diaminobutanoate + Acetyl-CoA <=> N(gamma)-Acetyldiaminobutyrate + CoA (R06978, EC 2.3.1.178). Catalysed by L-2,4-diaminobutyric acid acetyltransferase: Hneap_0194.
(5) N(gamma)-Acetyldiaminobutyrate => Ectoine. N(gamma)-Acetyldiaminobutyrate <=> H2O + Ectoine (R06979, EC 4.2.1.108). Catalysed by L-ectoine synthase: Hneap_0196.

Serine biosynthesis, glycerate-3P => serine (module M00020, partly present)
(1) 3-Phospho-D-glycerate <=> 3-Phosphonooxypyruvate. 3-Phospho-D-glycerate + NAD+ <=> 3-Phosphonooxypyruvate + NADH + H+ (R01513, EC 1.1.1.95). Catalysed by D-3-phosphoglycerate dehydrogenase / 2-oxoglutarate reductase: Hneap_1337.
(2) 3-Phosphonooxypyruvate <=> O-Phospho-L-serine. O-Phospho-L-serine + 2-Oxoglutarate <=> 3-Phosphonooxypyruvate + L-Glutamate (R04173, EC 2.6.1.52). Catalysed by phosphoserine aminotransferase: Hneap_1946, Hneap_1338.
(3) O-Phospho-L-serine => L-Serine. Reaction R00582. No gene is listed for this step.

Further reactions
- Glycine <=> L-Serine. 5,10-Methylenetetrahydrofolate + Glycine + H2O <=> Tetrahydrofolate + L-Serine (R00945, EC 2.1.2.1). Catalysed by glycine hydroxymethyltransferase: Hneap_1871.
- L-Serine => Pyruvate. L-Serine <=> Pyruvate + Ammonia (R00220, EC 4.3.1.19). Catalysed by threonine dehydratase: Hneap_0696.
- Dihydrolipoylprotein => Lipoylprotein. Dihydrolipoylprotein + NAD+ <=> Lipoylprotein + NADH + H+ (R03815, EC 1.8.1.4). Catalysed by dihydrolipoyl dehydrogenase: Hneap_1554.
- L-Threonine => 2-Oxobutanoate. L-Threonine <=> 2-Oxobutanoate + Ammonia (R00996, EC 4.3.1.19). Catalysed by threonine dehydratase: Hneap_0696.
- L-Serine => Phosphatidylserine. CDP-diacylglycerol + L-Serine <=> CMP + Phosphatidylserine (R01800, EC 2.7.8.8). Catalysed by CDP-diacylglycerol---serine O-phosphatidyltransferase: Hneap_1899.
- L-Serine => L-Tryptophan. L-Serine + Indoleglycerol phosphate <=> L-Tryptophan + D-Glyceraldehyde 3-phosphate + H2O (R02722, EC 4.2.1.20). Catalysed by tryptophan synthase alpha chain: Hneap_1158; tryptophan synthase beta chain: Hneap_1159.
- D-Glycerate => 2-Phospho-D-glycerate. D-Glycerate + ATP <=> 2-Phospho-D-glycerate + ADP (R08572, EC 2.7.1.165). Catalysed by glycerate 2-kinase: Hneap_2233.
- 2-Phospho-D-glycerate <=> 3-Phospho-D-glycerate (R01518, EC 5.4.2.12). Catalysed by 2,3-bisphosphoglycerate-independent phosphoglycerate mutase: Hneap_0120.

Other genes on the map
- Hneap_1252: glycine cleavage system H protein [K02437]

Compounds on the reference map, across all species
CO2; Ammonia; Pyruvate; Glycine; Glyoxylate; L-Aspartate; L-Serine; L-Tryptophan; L-Cysteine; Tetrahydrofolate; 2-Oxobutanoate; Choline; 5,10-Methylenetetrahydrofolate; Hydroxypyruvate; L-Threonine; 3-Phospho-D-glycerate; Sarcosine; D-Glycerate; L-Homoserine; Creatine; 5-Aminolevulinate; L-Aspartate 4-semialdehyde; Methylglyoxal; Betaine aldehyde; Guanidinoacetate; 2-Phospho-D-glycerate; Betaine; D-Serine; 1,3-Diaminopropane; O-Phospho-L-serine; N,N-Dimethylglycine; O-Phospho-L-homoserine; [Protein]-S8-aminomethyldihydrolipoyllysine; Aminoacetone; Lipoylprotein; L-Cystathionine; Phosphatidylserine; Dihydrolipoylprotein; 4-Phospho-L-aspartate; (R)-1-Aminopropan-2-ol; 3-Phosphonooxypyruvate; L-2,4-Diaminobutanoate; L-2-Amino-3-oxobutanoic acid; L-Allothreonine; Ectoine; N(gamma)-Acetyldiaminobutyrate; 5-Hydroxyectoine; N(alpha)-Acetyl-L-2,4-diaminobutyrate

Modules complete in this genome
- Ectoine biosynthesis, aspartate => ectoine (M00033)
- Threonine biosynthesis, aspartate => homoserine => threonine (M00018)

Related pathways
- Glycolysis / Gluconeogenesis; Citrate cycle (TCA cycle); Purine metabolism; Alanine, aspartate and glutamate metabolism; Cysteine and methionine metabolism; Valine, leucine and isoleucine biosynthesis; Lysine biosynthesis; Arginine and proline metabolism; Cyanoamino acid metabolism; D-Amino acid metabolism; Glycerophospholipid metabolism; Pyruvate metabolism; Glyoxylate and dicarboxylate metabolism; Propanoate metabolism; Methane metabolism; Porphyrin metabolism; Sulfur metabolism
